L-proline biosynthesis in Sporolactobacillus nakayamae

Class: Amino-acid biosynthesis. Proteins placed by automatic annotation (unreviewed entries).

Sub-pathway: L-glutamate 5-semialdehyde from L-glutamate
Step 1 of 2: glutamate 5-kinase (EC 2.7.2.11). Genes: proB (SAMN02982927_00007, A0A1I2MPG8)
  L-glutamate + ATP = L-glutamyl 5-phosphate + ADP [RHEA:14877]
Step 2 of 2: glutamate-5-semialdehyde dehydrogenase (EC 1.2.1.41). Genes: proA (SAMN02982927_00006, A0A1I2MQB8)
  L-glutamate 5-semialdehyde + phosphate + NADP(+) = L-glutamyl 5-phosphate + NADPH + H(+) [RHEA:19541]

Sub-pathway: L-proline from L-glutamate 5-semialdehyde
Step 1 of 1: pyrroline-5-carboxylate reductase (EC 1.5.1.2). Genes: proC (SAMN02982927_03247, A0A1I2VYL0)
  L-proline + NAD(+) = (S)-1-pyrroline-5-carboxylate + NADH + 2 H(+) [RHEA:14105]
  L-proline + NADP(+) = (S)-1-pyrroline-5-carboxylate + NADPH + 2 H(+) [RHEA:14109]
Step 1 of 1: pyrroline-5-carboxylate reductase (EC 1.5.1.2). Genes: proC (SAMN02982927_00590, A0A1I2P3J0), proC (SAMN02982927_00793, A0A1I2PNF7)
  L-proline + NADP(+) = (S)-1-pyrroline-5-carboxylate + NADPH + 2 H(+) [RHEA:14109]
  L-proline + NAD(+) = (S)-1-pyrroline-5-carboxylate + NADH + 2 H(+) [RHEA:14105]
